Pathway: Mismatch repair - Pituophis catenifer annectens (San Diego gophersnake)
KEGG pathway pcae03430
Organism: Pituophis catenifer annectens (San Diego gophersnake) (Eukaryotes > Animals > Reptiles > Squamata)
Derived from the reference map by orthology, which does not show that the pathway is active here.
Class: Genetic Information Processing > Replication and repair

Genes:
POLD2 (139323264): DNA polymerase delta subunit 2 [K02328]
SSBP1 (139319343): single-strand DNA-binding protein [K03111]
POLD3 (139316355): DNA polymerase delta subunit 3 [K03504]
POLD4 (139327376): DNA polymerase delta subunit 4 [K03505]
MSH2 (139319761): DNA mismatch repair protein MSH2 [K08735]
MSH3 (139313273): DNA mismatch repair protein MSH3 [K08736]
MSH6 (139308616): DNA mismatch repair protein MSH6 [K08737]
MLH3 (139314907): DNA mismatch repair protein MLH3 [K08739]
RPA3 (139311242): replication factor A3 [K10740]
RFC1 (139320087): replication factor C subunit 1 [K10754]
RFC4 (139318166): (RefSeq) replication factor C subunit 4 isoform X1 [K10755]
RFC2 (139318279): (RefSeq) replication factor C subunit 2 isoform X1 [K10755]
RFC3 (139316973): (RefSeq) replication factor C subunit 3 [K10756]
RFC5 (139321732): (RefSeq) replication factor C subunit 5 isoform X1 [K10756]
PMS2 (139325519): DNA mismatch repair protein PMS2 [K10858]
